Secondary metabolism > phenolics > p-coumaroyl-CoA biosynthesis > phenylalanine ammonia lyase activity > substrate adaptor of regulatory SCF ubiquitin ligase (KFB-PAL)
Digitaria exilis, MapMan bin assignment (PLAZA 5.0)

Identifier: 9.2.1.1.2
Parent bin: Secondary metabolism > phenolics > p-coumaroyl-CoA biosynthesis > phenylalanine ammonia lyase activity

Genes assigned to this bin (6):
Dexi1A01G0008840, Dexi1A01G0017490, Dexi1B01G0008460, Dexi1B01G0016350, Dexi8A01G0007340, Dexi8B01G0006320
